16bestgem Pylaiella littoralis: guanosine nucleotides degradation III
Organism: Pylaiella littoralis
3 reactions and 16 genes.

- H+ + H2O + guanine -> ammonium + xanthine in the cytosol. Guanine aminohydrolase, encoded by (P_littoralis_Contig359_31_1) or (P_littoralis_Contig181_73_1) or (P_littoralis_Contig137_5_2).
- xanthine + NAD+ + H2O <-> urate + NADH + H+ in the cytosol. xanthine:NAD+ oxidoreductase, encoded by (P_littoralis_Contig974_13_4) or (P_littoralis_Contig215_54_1).
- GMP + H2O -> guanosine + phosphate in the cytosol. 5'-nucleotidase, encoded by (P_littoralis_Contig241_31_1) or (P_littoralis_Contig26_68_2) or (P_littoralis_Contig10_256_4) or (P_littoralis_Contig142_117_4 and P_littoralis_Contig288_51_1) or (P_littoralis_Contig96_51_2) or (P_littoralis_Contig570_13_9) or (P_littoralis_Contig161_8_5) or (P_littoralis_Contig162_36_1) or (P_littoralis_Contig199_27_4) or (P_littoralis_Contig164_52_1).

Genes: P_littoralis_Contig359_31_1, P_littoralis_Contig181_73_1, P_littoralis_Contig137_5_2, P_littoralis_Contig241_31_1, P_littoralis_Contig26_68_2, P_littoralis_Contig10_256_4, P_littoralis_Contig142_117_4, P_littoralis_Contig288_51_1, P_littoralis_Contig96_51_2, P_littoralis_Contig570_13_9, P_littoralis_Contig161_8_5, P_littoralis_Contig162_36_1, P_littoralis_Contig199_27_4, P_littoralis_Contig164_52_1, P_littoralis_Contig974_13_4, P_littoralis_Contig215_54_1